Disease: developmental and epileptic encephalopathy 32
Species: Mus musculus
Database: Rat Genome Database disease ontology annotations
Description: A developmental and epileptic encephalopathy characterized by seizure onset between 5 and 17 months of age resulting in residual neurologic deficits; in some patients seizures may remit or respond to drug treatment, and that has material basis in heterozygous mutation in the KCNA2 gene on chromosome 1p13.
Identifier: DOID:0080416
Synonyms: DEE32; early infantile epileptic encephalopathy 32; EIEE32; KCNA2-related condition; KCNA2-related disorder
Parent terms: is a early infantile epileptic encephalopathy; is a autosomal dominant disease; is a developmental and epileptic encephalopathy
Evidence codes: ISO sequence orthology

Genes annotated directly (1):
- Kcna2 (potassium voltage-gated channel, shaker-related subfamily, member 2): ISO from OMIM; ISO from ClinVar PMID:15694325
